Glycine, serine and threonine metabolism in unclassified Roseburia (metagenomic species pangenome msp_0885)
Subsystem of Gut microbiome atlas model msp_0885, a genome-scale metabolic model of unclassified Roseburia (metagenomic species pangenome msp_0885). It holds 16 reactions.
The model file names no subsystems; reactions are grouped by the subsystem or pathway that their identifiers have in BiGG, VMH, KEGG or MetaCyc, so a group may be only a fragment of its pathway.

reaction | equation | compartment | EC | gene rule | PMID
rxn00274: Succinyl-CoA:glycine C-succinyl-transferase(decarboxylating) | CoA + L-2-Amino-acetoacetate => Acetyl-CoA + Glycine | cytosol | 2.3.1.29, 2.3.1.37 | - | -
rxn00275: Glycine:2-oxoglutarate aminotransferase | 2-Oxoglutarate + Glycine <=> L-Glutamate + Glyoxalate | cytosol | 2.6.1.4 | - | -
rxn02914: 3-Phosphoserine:2-oxoglutarate aminotransferase | 2-Oxoglutarate + phosphoserine <=> L-Glutamate + 3-Phosphonooxypyruvate | cytosol | 2.6.1.52 | - | -
rxn04786: L-2,4-diaminobutyrate:2-oxoglutarate 4-aminotransferase | L-Glutamate + L-Aspartate4-semialdehyde <=> 2-Oxoglutarate + L-2,4-Diaminobutyrate | cytosol | 2.6.1.76 | - | -
rxn07465: L-2,4-diaminobutanoate carboxy-lyase | H+ + L-2,4-Diaminobutyrate => CO2 + 1,3-Propanediamine | cytosol | 4.1.1.86 | - | -
rxn01101: 3-Phospho-D-glycerate:NAD+ 2-oxidoreductase | NADH + H+ + 3-Phosphonooxypyruvate => NAD + 3-Phosphoglycerate | cytosol | 1.1.1.95 | - | -
rxn00692: 5,10-Methylenetetrahydrofolate:glycine hydroxymethyltransferase | H2O + Glycine + 5-10-Methylenetetrahydrofolate <=> L-Serine + Tetrahydrofolate | cytosol | 2.1.2.1 | - | -
rxn00165: L-serine ammonia-lyase | L-Serine => NH3 + Pyruvate | cytosol | 4.2.1.13, 4.3.1.15, 4.3.1.17, 4.3.1.19 | - | -
rxn01964: L-Serine hydro-lyase (adding indoleglycerol-phosphate) | L-Serine + Indoleglycerol phosphate => H2O + L-Tryptophan + Glyceraldehyde3-phosphate | cytosol | 4.2.1.20 | - | -
rxn00337: ATP:L-aspartate 4-phosphotransferase | ATP + L-Aspartate + H+ <=> ADP + 4-Phospho-L-aspartate | cytosol | 2.7.2.4 | - | -
rxn01643: L-Aspartate-4-semialdehyde:NADP+ oxidoreductase (phosphorylating) | NADP + Phosphate + L-Aspartate4-semialdehyde <=> NADPH + 4-Phospho-L-aspartate | cytosol | 1.2.1.11 | - | -
rxn00742: L-Cystathionine Lysteine-lyase (deaminating) | H2O + Cystathionine <=> NH3 + L-Cysteine + 2-Oxobutyrate | cytosol | 4.4.1.1 | - | -
rxn01069: O-Phospho-L-homoserine phospho-lyase (adding water) | H2O + O-Phospho-L-homoserine => Phosphate + H+ + L-Threonine | cytosol | 4.2.3.1, 4.2.99.2 | - | -
rxn00737: L-threonine ammonia-lyase | L-Threonine => NH3 + 2-Oxobutyrate | cytosol | 4.3.1.19 | - | -
rxn01867: p-cumic alcohol:NAD+ oxidoreductase | H2O + NAD + Betaine aldehyde => NADH + 2 H+ + BET | cytosol | 1.2.1.8 | - | -
rxn01868: p-Cumic alcohol:NADP+ oxidoreductase | H2O + NADP + Betaine aldehyde => NADPH + 2 H+ + BET | cytosol | 1.2.1.8 | - | -